Pentose phosphate pathway in Profundibacter amoris

Class: Carbohydrate degradation. Proteins placed by automatic annotation (unreviewed entries).

Sub-pathway: D-ribose 5-phosphate from D-ribulose 5-phosphate (non-oxidative stage)
Step 1 of 1: ribose-5-phosphate isomerase (EC 5.3.1.6). Genes: rpiA (BAR1_03905, A0A347UE72)
  aldehydo-D-ribose 5-phosphate = D-ribulose 5-phosphate [RHEA:14657]

Sub-pathway: D-glyceraldehyde 3-phosphate and beta-D-fructose 6-phosphate from D-ribose 5-phosphate and D-xylulose 5-phosphate (non-oxidative stage)
Step 2 of 3: transaldolase (EC 2.2.1.2). Genes: fsa (BAR1_11590, A0A347UI28)
  D-sedoheptulose 7-phosphate + D-glyceraldehyde 3-phosphate = D-erythrose 4-phosphate + beta-D-fructose 6-phosphate [RHEA:17053]

Sub-pathway: D-ribulose 5-phosphate from D-glucose 6-phosphate (oxidative stage)
Step 1 of 3: glucose-6-phosphate dehydrogenase (NADP(+)) (EC 1.1.1.49); glucose-6-phosphate dehydrogenase [NAD(P)(+)] (EC 1.1.1.363). Genes: zwf (BAR1_07400, A0A347UFZ2)
  D-glucose 6-phosphate + NADP(+) = 6-phospho-D-glucono-1,5-lactone + NADPH + H(+) [RHEA:15841]
Step 2 of 3: 6-phosphogluconolactonase (EC 3.1.1.31). Genes: pgl (BAR1_07405, A0A347UFZ3)
  6-phospho-D-glucono-1,5-lactone + H2O = 6-phospho-D-gluconate + H(+) [RHEA:12556]
Step 3 of 3: phosphogluconate dehydrogenase (NADP(+)-dependent, decarboxylating) (EC 1.1.1.44). Genes: BAR1_03955 (A0A347UE81)
  6-phospho-D-gluconate + NADP(+) = D-ribulose 5-phosphate + CO2 + NADPH [RHEA:10116]
